Phospholipid biosynthesis in Methylacidimicrobium AP8

Genome GCF_903064525.1 (Verrucomicrobiota); 5 of 8 orthologous groups present.

- PlsC, 1-acyl-sn-glycerol-3-phosphate acyltransferase (COG0204; EC 2.3.1.51): MTHMO_RS03005 (WP_202213468.1, 200 aa), MTHMO_RS03635 (WP_202213574.1, 303 aa), MTHMO_RS04425 (WP_202213701.1, 273 aa)
- Cls, Phosphatidylserine/phosphatidylglycerophosphate/cardiolipin synthase (COG1502; EC 2.7.8.8): MTHMO_RS03785 (WP_202213598.1, 363 aa), MTHMO_RS03790 (WP_202213599.1, 136 aa), MTHMO_RS03795 (WP_202213600.1, 205 aa)
- Psd, Phosphatidylserine decarboxylase (COG0688; EC 4.1.1.65): MTHMO_RS00085 (WP_202212972.1, 213 aa)
- PgsA, Phosphatidylglycerophosphate synthase (COG0558; EC 2.7.8.5): MTHMO_RS00640 (WP_202213075.1, 206 aa), MTHMO_RS10350 (WP_202214701.1, 221 aa)
- PgpB, Membrane-associated phospholipid phosphatase (COG0671; EC 3.1.3.27): MTHMO_RS04235 (WP_202213674.1, 220 aa), MTHMO_RS05315 (WP_202213856.1, 267 aa)
Not found in this genome: PlsB (COG2937), CdsA (COG0575), PgpA (COG1267)
